MapMan bin: Protein translocation > nucleus > nucleocytoplasmic transport > nuclear pore complex (NPC) > linker subcomplex > scaffold nucleoporin (NUP88)
Species: Actinidia chinensis
Database: MapMan bin assignment (PLAZA 5.0)
Identifier: 23.5.1.1.3.2
Parent bin: Protein translocation > nucleus > nucleocytoplasmic transport > nuclear pore complex (NPC) > linker subcomplex

Genes assigned to this bin (2):
- Actinidia33928
- Actinidia29697
